# Other glycan degradation - Venturia canescens
KEGG pathway vcan00511
Organism: Venturia canescens (Eukaryotes > Animals > Insects > Hymenoptera)
Derived from the reference map by orthology, which does not show that the pathway is active here.
Class: Metabolism > Glycan biosynthesis and metabolism

[Genes]
* Ect3 (122410563): beta-galactosidase [K12309; EC 3.2.1.23]
* Hexo2 (122414125): chitooligosaccharidolytic beta-N-acetylglucosaminidase [K12373; EC 3.2.1.52]
* 122416105: beta-hexosaminidase subunit alpha-like [K12373; EC 3.2.1.52]
* Hexo1 (122417801): chitooligosaccharidolytic beta-N-acetylglucosaminidase-like [K12373; EC 3.2.1.52]
* 122410080: hexosaminidase D-like [K14459; EC 3.2.1.52]
* 122413418: hexosaminidase D-like [K14459; EC 3.2.1.52]
* fdl (122417896): probable beta-hexosaminidase fdl isoform X1 [K20730; EC 3.2.1.52]
* alpha-Man-IIb (122418947): alpha-mannosidase 2 [K01191; EC 3.2.1.24]
* LManII (122406086): lysosomal alpha-mannosidase isoform X1 [K12311; EC 3.2.1.24]
* beta-Man (122409076): beta-mannosidase [K01192; EC 3.2.1.25]
* ENGase (122417372): cytosolic endo-beta-N-acetylglucosaminidase isoform X1 [K01227; EC 3.2.1.96]
* Fuca (122417548): alpha-L-fucosidase [K01206; EC 3.2.1.51]
* 122418972: N(4)-(Beta-N-acetylglucosaminyl)-L-asparaginase [K01444; EC 3.5.1.26]
* 122412216: lysosomal acid glucosylceramidase-like [K01201; EC 3.2.1.45]
* 122412300: lysosomal acid glucosylceramidase-like [K01201; EC 3.2.1.45]
* 122413213: non-lysosomal glucosylceramidase [K17108; EC 3.2.1.45]
